Polypeptide chain elongation in Anoxybacillus pushchinoensis

Class: Protein biosynthesis. Proteins placed by automatic annotation (unreviewed entries).

Other members. Genes: efp (SAMN05216169_100527, A0A1I0SR65)
